Protoporphyrin-IX biosynthesis in Bucorvus abyssinicus

Class: Porphyrin-containing compound metabolism. Proteins placed by automatic annotation (unreviewed entries).

Sub-pathway: 5-aminolevulinate from glycine
Step 1 of 1: 5-aminolevulinate synthase (EC 2.3.1.37). Genes: Alas1 (BUCABY_R04742, A0A7K4Z6T3)
  succinyl-CoA + glycine + H(+) = 5-aminolevulinate + CO2 + CoA [RHEA:12921]

Sub-pathway: coproporphyrinogen-III from 5-aminolevulinate
Step 1 of 4: porphobilinogen synthase (EC 4.2.1.24). Genes: Alad (BUCABY_R04718, A0A7K4Y8D3)
  2 5-aminolevulinate = porphobilinogen + 2 H2O + H(+) [RHEA:24064]
Step 2 of 4: hydroxymethylbilane synthase (EC 2.5.1.61). Genes: Hmbs (BUCABY_R05184, A0A7K4Z859)
  4 porphobilinogen + H2O = hydroxymethylbilane + 4 NH4(+) [RHEA:13185]
Step 3 of 4: uroporphyrinogen-III synthase (EC 4.2.1.75). Genes: Uros (BUCABY_R07384, A0A7K4Z1A6)
  hydroxymethylbilane = uroporphyrinogen III + H2O [RHEA:18965]
Step 4 of 4: uroporphyrinogen decarboxylase (EC 4.1.1.37). Genes: Urod (BUCABY_R01713, A0A7K4YV04)
  uroporphyrinogen III + 4 H(+) = coproporphyrinogen III + 4 CO2 [RHEA:19865]
  uroporphyrinogen I + 4 H(+) = coproporphyrinogen I + 4 CO2 [RHEA:31239]

Sub-pathway: protoporphyrinogen-IX from coproporphyrinogen-III (O2 route)
Step 1 of 1: coproporphyrinogen oxidase (EC 1.3.3.3). Genes: Cpox (BUCABY_R09957, A0A7K4Y9B8)
  coproporphyrinogen III + O2 + 2 H(+) = protoporphyrinogen IX + 2 CO2 + 2 H2O [RHEA:18257]

Sub-pathway: protoporphyrin-IX from protoporphyrinogen-IX
Step 1 of 1: protoporphyrinogen oxidase (EC 1.3.3.4). Genes: Ppox (BUCABY_R15245, A0A7K4YD91)
  protoporphyrinogen IX + 3 O2 = protoporphyrin IX + 3 H2O2 [RHEA:25576]
